# Mismatch repair - Oryx dammah (scimitar-horned oryx)
KEGG pathway oda03430
Organism: Oryx dammah (scimitar-horned oryx) (Eukaryotes > Animals > Mammals > Artiodactyla)
Genes are placed on KEGG's reference pathway by orthology. The organism may not use every step.
Class: Genetic Information Processing > Replication and repair

DNA mismatch repair (MMR) is a highly conserved biological pathway that plays a key role in maintaining genomic stability. MMR corrects DNA mismatches generated during DNA replication, thereby preventing mutations from becoming permanent in dividing cells. MMR also suppresses homologous recombination and was recently shown to play a role in DNA damage signaling. Defects in MMR are associated with genome-wide instability, predisposition to certain types of cancer including HNPCC, resistance to certain chemotherapeutic agents, and abnormalities in meiosis and sterility in mammalian systems. The Escherichia coli MMR pathway has been extensively studied and is well characterized. In E. coli, the mismatch-activated MutS-MutL-ATP complex licenses MutH to incise the nearest unmethylated GATC sequence. UvrD and an exonuclease generate a gap. This gap is filled by pol III and DNA ligase. The GATC sites are then methylated by Dam. Several human MMR proteins have been identified based on their homology to E. coli MMR proteins. These include human homologs of MutS and MutL. Although E. coli MutS and MutL proteins are homodimers, human MutS and MutL homologs are heterodimers. The role of hemimethylated dGATC sites as a signal for strand discrimination is not conserved from E. coli to human. Human MMR is presumed to be nick-directed in vivo, and is thought to discriminate daughter and template strands using a strand-specific nick.

Genes:
POLD1 (120871943): DNA polymerase delta subunit 1 [K02327; EC 2.7.7.7]
POLD2 (120877504): DNA polymerase delta subunit 2 [K02328]
SSBP1 (120877665): single-strand DNA-binding protein [K03111]
POLD3 (120876765): DNA polymerase delta subunit 3 [K03504]
POLD4 (120874769): DNA polymerase delta subunit 4 [K03505]
PCNA (120868931): proliferating cell nuclear antigen [K04802]
120861572: replication factor A1 [K07466]
RPA1 (120866217): replication factor A1 [K07466]
MLH1 (120867840): DNA mismatch repair protein MLH1 [K08734]
MSH2 (120851730): DNA mismatch repair protein MSH2 [K08735]
MSH3 (120863313): DNA mismatch repair protein MSH3 [K08736]
MSH6 (120851749): DNA mismatch repair protein MSH6 [K08737]
MLH3 (120852707): DNA mismatch repair protein MLH3 [K08739]
RPA2 (120855150): replication factor A2 [K10739]
120873651: replication factor A2 [K10739]
RPA3 (120877988): replication factor A3 [K10740]
RPA4 (120881727): replication factor A4 [K10741]
EXO1 (120880298): exonuclease 1 [K10746; EC 3.1.-.-]
LIG1 (120872208): DNA ligase 1 [K10747; EC 6.5.1.1, 6.5.1.6, 6.5.1.7]
RFC1 (120862042): replication factor C subunit 1 [K10754]
RFC4 (120872453): replication factor C subunit 2/4 [K10755]
RFC2 (120878234): replication factor C subunit 2/4 [K10755]
RFC5 (120871571): replication factor C subunit 3/5 [K10756]
RFC3 (120883126): replication factor C subunit 3/5 [K10756]
PMS2 (120856065): DNA mismatch repair protein PMS2 [K10858]
